# Protein homeostasis > ubiquitin-proteasome system > 26S proteasome > 20S core particle

Organism: Daucus carota
Source: MapMan bin assignment (PLAZA 5.0)

Protein homeostasis > ubiquitin-proteasome system > 26S proteasome > 20S core particle > alpha-type components (14):
DCAR_000691, DCAR_003760, DCAR_004565, DCAR_009970, DCAR_011600, DCAR_013514, DCAR_013727, DCAR_016091, DCAR_016110, DCAR_016639, DCAR_016836, DCAR_018740, DCAR_022475, DCAR_022650

Protein homeostasis > ubiquitin-proteasome system > 26S proteasome > 20S core particle > beta-type components (11):
DCAR_000673, DCAR_000674, DCAR_003564, DCAR_006866, DCAR_019829, DCAR_024420, DCAR_026471, DCAR_026496, DCAR_026523, DCAR_026910, DCAR_027230

Identifier: 19.2.5.1
Parent bin: Protein homeostasis > ubiquitin-proteasome system > 26S proteasome
Child terms with annotated genes: Protein homeostasis > ubiquitin-proteasome system > 26S proteasome > 20S core particle > alpha-type components (14); Protein homeostasis > ubiquitin-proteasome system > 26S proteasome > 20S core particle > beta-type components (11)
